PHAs Metabolism in Thermus aquaticus Y51MC23
Subsystem of EMBL GEMs Thermus aquaticus Y51MC23, a genome-scale metabolic model of Thermus aquaticus Y51MC23. It holds 4 reactions and 1 gene.
The model file names no subsystems; reactions are grouped by the subsystem or pathway that their identifiers have in BiGG, VMH, KEGG or MetaCyc, so a group may be only a fragment of its pathway.

1. 3 Hydroxyacyl ACPCoA Transacylase (3HAACOAT100)
   (R)-3-Hydroxydecanoyl-[acyl-carrier protein] + CoA <-> Acyl carrier protein + (R)-Hydroxydecanoyl-CoA  (cytosol)

2. 3 Hydroxyacyl ACPCoA Transacylase (3HAACOAT80)
   (R)-3-Hydroxyoctanoyl-[acyl-carrier protein] + CoA <-> Acyl carrier protein + (R)-Hydroxyoctanoyl-CoA  (cytosol)

3. 3R  3 Hydroxyacyl CoANADP oxidoreductase (RHACOAR80), EC 1.1.1.36
   3-Oxooctanoyl-CoA + H+ + NADPH <-> NADP+ + (R)-Hydroxyoctanoyl-CoA  (cytosol)
   Genes: WP_003045344.1

4. 3R  3 Hydroxyacyl CoANADP oxidoreductase (RHACOAR100), EC 1.1.1.36
   3-Oxodecanoyl-CoA + H+ + NADPH <-> NADP+ + (R)-Hydroxydecanoyl-CoA  (cytosol)
   Genes: WP_003045344.1